Prephenate biosynthesis in Acinetobacter gyllenbergii CIP 110306 = MTCC 11365

Class: Metabolic intermediate biosynthesis. Proteins placed by automatic annotation (unreviewed entries).

Sub-pathway: prephenate from chorismate
Step 1 of 1: chorismate mutase (EC 5.4.99.5); prephenate dehydratase (EC 4.2.1.51). Genes: F957_01789 (A0A829HGV5)
  chorismate = prephenate [RHEA:13897]
  prephenate + H(+) = 3-phenylpyruvate + CO2 + H2O [RHEA:21648]
